Type II secretion/Type IV pili in Geotalea uraniireducens Rf4

Genome GCF_000016745.1 (Thermodesulfobacteriota); 16 of 27 orthologous groups present.

- FimT, Type IV pilus assembly protein FimT or FimU (COG4970): GURA_RS03460 (WP_011937615.1, 195 aa)
- GspC, Type II secretion system/type IV pili GspC/PulC/PilP protein, contains PDZ domain (COG3031): GURA_RS03485 (WP_011937620.1, 292 aa)
- GspD, Type II/type III secretion systems/type IV pilus secretin GspD/PulD/PilQ/YscC/InvG/EscC/HrcC,GspD/ SctC family (COG1450): GURA_RS03480 (WP_011937619.1, 641 aa), GURA_RS09780 (WP_011938822.1, 796 aa)
- GspE, Type II secretion system/type IV pilus assembly ATPase GspE/PulE/PilB (COG2804): GURA_RS03475 (WP_011937618.1, 520 aa), GURA_RS05250 (WP_011937967.1, 385 aa), GURA_RS09755 (WP_041245880.1, 573 aa), GURA_RS11585 (WP_011939154.1, 378 aa), GURA_RS13645 (WP_011939532.1, 568 aa), GURA_RS19835 (WP_011940690.1, 648 aa), GURA_RS21725 (WP_011941046.1, 552 aa)
- GspF, Type II secretion system/type IV pilus membrane platform protein GspF/PulF/PilC (COG1459): GURA_RS03470 (WP_011937617.1, 403 aa), GURA_RS09750 (WP_011938816.1, 402 aa), GURA_RS13635 (WP_011939530.1, 405 aa)
- GspL, Type II secretion system/type IV pilus alignment protein GspL/PulL/PilM (COG4972): GURA_RS09180 (WP_011938705.1, 350 aa), GURA_RS09760 (WP_011938818.1, 308 aa)
- GspM, Type II secretion system/type IV pilus alignment protein GspM/PulM/PilN (COG3166): GURA_RS09185 (WP_011938706.1, 191 aa), GURA_RS09765 (WP_011938819.1, 179 aa)
- GspO, Type II secretion system/type IV prepilin peptidase GspO/PulO/PilD (COG1989): GURA_RS09130 (WP_011938695.1, 263 aa)
- GspO, Type II secretion system/type IV prepilin peptidase GspO/PulO/PilD (COG2165): GURA_RS02525 (WP_011937433.1, 192 aa), GURA_RS03455 (WP_011937614.1, 111 aa), GURA_RS03465 (WP_011937616.1, 147 aa), GURA_RS09155 (WP_011938700.1, 159 aa), GURA_RS09165 (WP_011938702.1, 415 aa), GURA_RS09785 (WP_011938823.1, 164 aa), GURA_RS09790 (WP_011938824.1, 138 aa)
- ComE, Type II secretion system/DNA uptake membrane channel ComE/HofQ (COG4796): GURA_RS09200 (WP_011938709.1, 944 aa)
- PulJ, Type II secretion system protein PulJ/XcpW (COG4795): GURA_RS03450 (WP_049818871.1, 208 aa)
- PilO, Type II secretion system/type IV pilus alignment protein PilO (COG3167): GURA_RS09190 (WP_011938707.1, 199 aa), GURA_RS09770 (WP_011938820.1, 184 aa)
- PilE, Type IV pilus minor pilin/pseudopilin PilE (COG4968): GURA_RS08915 (WP_011938654.1, 166 aa)
- PilF, Type IV pilus assembly pilotin PilF, contains TPR repeats (COG3063): GURA_RS12030 (WP_232279028.1, 865 aa), GURA_RS13155 (WP_011939439.1, 729 aa), GURA_RS14945 (WP_011939778.1, 248 aa), GURA_RS19315 (WP_011940594.1, 657 aa)
- PilT, Type IV pilus retraction ATPase PilT/PilU (COG2805): GURA_RS01105 (WP_011937165.1, 383 aa), GURA_RS13640 (WP_011939531.1, 368 aa), GURA_RS21730 (WP_011941047.1, 356 aa)
- PilY1, Type IV pilus tip-associated adhesin PilY1 (COG3419): GURA_RS09150 (WP_011938699.1, 1482 aa)
Not found in this genome: EpsS (COG6003), GspN (COG6001), GspS (COG6002), FimV (COG3170), PilA (COG4969), PilJ (COG6004), PilV (COG4967), PilW (COG4966), PilX (COG4726), PilX2 (COG6006), PilY2 (COG6005)
